Propanoate degradation in Streptomyces coelicolor A3(2)

Class: Organic acid metabolism. Proteins placed by automatic annotation (unreviewed entries).

Member: aconitate hydratase (EC 4.2.1.3). Genes: sacA (SCO5999, Q7AKF3)
  citrate = D-threo-isocitrate [RHEA:10336]
